Fatty acid biosynthesis in Pseudorhodoferax soli

Class: Lipid metabolism. Proteins placed by automatic annotation (unreviewed entries).

Member: enoyl-[acyl-carrier-protein] reductase (NADH) (EC 1.3.1.9). Genes: DES41_108292 (A0A368XJ88), DES41_105331 (A0A368XTL2)
  a 2,3-saturated acyl-[ACP] + NAD(+) = a (2E)-enoyl-[ACP] + NADH + H(+) [RHEA:10240]
Member: beta-ketoacyl-[acyl-carrier-protein] synthase III (EC 2.3.1.180). Genes: fabH (DES41_102258, A0A368Y0X1)
  malonyl-[ACP] + acetyl-CoA + H(+) = 3-oxobutanoyl-[ACP] + CO2 + CoA [RHEA:12080]
Member: 3-oxoacyl-[acyl-carrier-protein] reductase (EC 1.1.1.100). Genes: DES41_102256 (A0A368Y2I3)
  a (3R)-hydroxyacyl-[ACP] + NADP(+) = a 3-oxoacyl-[ACP] + NADPH + H(+) [RHEA:17397]
Other members. Genes: acpP (DES41_102255, A0A368Y3Q2), DES41_102618 (A0A368Y4N3), DES41_102254 (A0A368Y526)
